AGORA2 Enterococcus mundtii QU 25: Pentose phosphate pathway
Organism: Enterococcus mundtii QU 25
26 reactions and 28 genes.

- ATP + 2-deoxy-D-ribose -> 2-deoxy-D-ribose 5-phosphate(2-) + ADP + H+ in the cytosol. Deoxyribokinase (EC 2.7.1.15), encoded by EMQU_RS11590.
- 2-deoxy-D-ribose 5-phosphate(2-) <-> Acetaldehyde + Glyceraldehyde 3-phosphate in the cytosol. 2-Deoxy-D-ribose-5-phosphate acetaldehyde-lyase (EC 4.1.2.4), encoded by EMQU_RS00310.
- 2-Dehydro-3-deoxy-D-gluconate 6-phosphate <-> Glyceraldehyde 3-phosphate + Pyruvate in the cytosol. 2-dehydro-3-deoxy-D-gluconate-6-phosphate (EC 4.1.2.14), encoded by EMQU_RS01145 and (EMQU_RS10635 or EMQU_RS01145).
- Glyceraldehyde 3-phosphate + Sedoheptulose 7-phosphate <-> D-Erythrose 4-phosphate + D-Fructose 6-phosphate in the cytosol. Transaldolase (EC 2.2.1.2), encoded by EMQU_RS13785 or EMQU_RS09045.
- Sedoheptulose 1,7-bisphosphate <-> Dihydroxyacetone phosphate + D-Erythrose 4-phosphate in the cytosol. Sedoheptulose 1,7-bisphosphate D-glyceraldehyde-3-phosphate-lyase (EC 4.1.2.13), encoded by EMQU_RS01420 or EMQU_RS03510.
- D-Erythrose 4-phosphate + D-xylulose 5-phosphate(2-) <-> D-Fructose 6-phosphate + Glyceraldehyde 3-phosphate in the cytosol. Transketolase (EC 2.2.1.1), encoded by (EMQU_RS06305 or EMQU_RS13775) or EMQU_RS12480 or EMQU_RS12485.
- alpha-D-Ribose 5-phosphate + D-xylulose 5-phosphate(2-) <-> Glyceraldehyde 3-phosphate + Sedoheptulose 7-phosphate in the cytosol. Transketolase (EC 2.2.1.1), encoded by (EMQU_RS13775 or EMQU_RS06305) or EMQU_RS12480 or EMQU_RS12485.
- ATP + Sedoheptulose 7-phosphate -> ADP + H+ + Sedoheptulose 1,7-bisphosphate in the cytosol. ATPSedoheptulose 7-phosphate 1-phosphotransferase (EC 2.7.1.11), encoded by EMQU_RS08165 or EMQU_RS04895.
- 2-Deoxy-D-ribose 1-phosphate <-> 2-deoxy-D-ribose 5-phosphate(2-) in the cytosol. 2-Deoxy-D-Ribose 1-Phosphate 1, 5-Phosphomutase Ec:5.4.2.7, encoded by EMQU_RS00340.
- beta-D-glucose 6-phosphate + NADP+ <-> 6-phospho-D-glucono-1,5-lactone + H+ + NADPH in the cytosol. beta-D-Glucose-6-phosphateNADP+ 1-oxoreductase (EC 1.1.1.49), encoded by EMQU_RS04235.
- 6-phospho-D-glucono-1,5-lactone + H2O -> 6-Phospho-D-gluconate + H+ in the cytosol. 6-Phosphogluconolactonase (EC 3.1.1.31), encoded by EMQU_RS11640.
- 6-Phospho-D-gluconate + NADP+ -> CO2 + NADPH + D-ribulose 5-phosphate(2-) in the cytosol. Phosphogluconate Dehydrogenase (EC 1.1.1.351, 1.1.1.44), encoded by EMQU_RS04925.
- D-ribulose 5-phosphate(2-) <-> D-xylulose 5-phosphate(2-) in the cytosol. Ribulose 5-Phosphate 3-Epimerase (EC 5.1.3.1), encoded by EMQU_RS13360 or EMQU_RS13780.
- phosphate + D-xylulose 5-phosphate(2-) -> Acetyl phosphate + Glyceraldehyde 3-phosphate + H2O in the cytosol. D-Xylulose 5-phosphate D-glyceraldehyde-3-phosphate-lyase (EC 4.1.2.22), encoded by EMQU_RS08965.
- alpha-D-Ribose 5-phosphate <-> D-ribulose 5-phosphate(2-) in the cytosol. Ribose-5-Phosphate Isomerase (EC 5.3.1.6), encoded by EMQU_RS00380.
- 6-Phospho-D-gluconate + NAD+ -> CO2 + NADH + D-ribulose 5-phosphate(2-) in the cytosol. phosphogluconate dehydrogenase, NAD-dependent, encoded by EMQU_RS04925.
- D-Glucose 6-phosphate + NADP+ -> 6-phospho-D-glucono-1,5-lactone + H+ + NADPH in the cytosol. glucose 6-phosphate dehydrogenase, encoded by EMQU_RS04235.
- ATP + D-gluconate -> 6-Phospho-D-gluconate + ADP + H+ in the cytosol. gluconokinase (EC 2.7.1.12), encoded by EMQU_RS13855.
- beta D-glucose + NAD+ <-> Gluconolactone + H+ + NADH in the cytosol. beta-D-Glucose:NAD+ 1-oxoreductase (EC 1.1.1.47), encoded by EMQU_RS08185.
- beta D-glucose + NADP+ <-> Gluconolactone + H+ + NADPH in the cytosol. beta-D-Glucose:NADP+ 1-oxoreductase (EC 1.1.1.47), encoded by EMQU_RS08185.
- alpha-D-Ribose 1-phosphate <-> alpha-D-Ribose 5-phosphate in the cytosol. Phosphopentomutase (EC 5.4.2.-, 5.4.2.2, 5.4.2.7), encoded by EMQU_RS00340.
- ATP + alpha-D-Ribose 5-phosphate <-> AMP + H+ + 5-Phospho-alpha-D-ribose 1-diphosphate in the cytosol. Phosphoribosylpyrophosphate Synthetase (EC 2.7.6.1), encoded by EMQU_RS02860 or EMQU_RS13435.
- ATP + D-ribose -> ADP + H+ + alpha-D-Ribose 5-phosphate in the cytosol. Ribokinase (EC 2.7.1.15), encoded by EMQU_RS11590.
- ATP + D-ribulose -> ADP + H+ + D-ribulose 5-phosphate(2-) in the cytosol. D-Ribulokinase (EC 2.7.1.47), encoded by EMQU_RS08980.
- ATP + L-Ribulose -> ADP + H+ + L-Ribulose 5-phosphate in the cytosol. L-ribulokinase (L-ribulose) (EC 2.7.1.16), encoded by EMQU_RS08980.
- ATP + D-xylulose -> ADP + H+ + D-xylulose 5-phosphate(2-) in the cytosol. Xylulokinase (EC 2.7.1.17), encoded by EMQU_RS13740.

Genes: EMQU_RS11590, EMQU_RS00310, EMQU_RS01145, EMQU_RS10635, EMQU_RS01420, EMQU_RS03510, EMQU_RS04235, EMQU_RS04925, EMQU_RS13855, EMQU_RS08185, EMQU_RS08165, EMQU_RS04895, EMQU_RS11640, EMQU_RS00340, EMQU_RS02860, EMQU_RS13435, EMQU_RS08980, EMQU_RS13360, EMQU_RS13780, EMQU_RS00380, EMQU_RS13785, EMQU_RS09045, EMQU_RS13775, EMQU_RS06305, EMQU_RS12480, EMQU_RS12485, EMQU_RS08965, EMQU_RS13740